Pathway: Alanine, aspartate and glutamate metabolism - Brevibacterium spongiae
KEGG pathway bspo00250
Organism: Brevibacterium spongiae (Prokaryotes > Bacteria > Actinomycetota > Brevibacterium)
Projected from a reference pathway through KEGG orthologs, so not all of it need apply to this organism.
Class: Metabolism > Amino acid metabolism

GABA (gamma-Aminobutyrate) shunt (module M00027, partly present):
(1) L-Glutamate => 4-Aminobutanoate. Reaction R00261. No gene is listed for this step.
(2) 4-Aminobutanoate <=> Succinate semialdehyde. 4-Aminobutanoate + 2-Oxoglutarate <=> Succinate semialdehyde + L-Glutamate (R01648, EC 2.6.1.19). Catalysed by 4-aminobutyrate aminotransferase / (S)-3-amino-2-methylpropionate transaminase / 5-aminovalerate transaminase: gabT (L1F31_15685).
(3) Succinate semialdehyde => Succinate. Succinate semialdehyde + NAD+ + H2O <=> Succinate + NADH + H+ (R00713, EC 1.2.1.16). Catalysed by succinate-semialdehyde dehydrogenase / glutarate-semialdehyde dehydrogenase: L1F31_00120, L1F31_00505, L1F31_01635, L1F31_01845, L1F31_14690, L1F31_14935, L1F31_15020, L1F31_17685, L1F31_18260. Alternatively: Succinate semialdehyde + NADP+ + H2O <=> Succinate + NADPH + H+ (R00714, EC 1.2.1.16, 1.2.1.79). Catalysed by succinate-semialdehyde dehydrogenase / glutarate-semialdehyde dehydrogenase: L1F31_00120, L1F31_00505, L1F31_01635, L1F31_01845, L1F31_14690, L1F31_14935, L1F31_15020, L1F31_17685, L1F31_18260.

Further reactions:
- L-Glutamate <=> Ammonia + 2-Oxoglutarate. L-Glutamate + NAD+ + H2O <=> 2-Oxoglutarate + Ammonia + NADH + H+ (R00243, EC 1.4.1.2, 1.4.1.3). Catalysed by glutamate dehydrogenase (NAD(P)+): L1F31_11935; glutamate dehydrogenase: L1F31_07315.
- L-Glutamate <=> Ammonia + 2-Oxoglutarate. L-Glutamate + NADP+ + H2O <=> 2-Oxoglutarate + Ammonia + NADPH + H+ (R00248, EC 1.4.1.13, 1.4.1.3, 1.4.1.4). Catalysed by glutamate dehydrogenase (NAD(P)+): L1F31_11935; glutamate dehydrogenase (NADP+): gdhA (L1F31_06250); glutamate synthase (NADPH) large chain: gltB (L1F31_10005); glutamate synthase (NADPH) small chain: L1F31_10000.
- L-Glutamine + 2-Oxoglutarate => L-Glutamate. 2 L-Glutamate + NADP+ <=> L-Glutamine + 2-Oxoglutarate + NADPH + H+ (R00114, EC 1.4.1.13). Catalysed by glutamate synthase (NADPH) large chain: gltB; glutamate synthase (NADPH) small chain: L1F31_10000.
- L-Glutamate => L-Glutamine. ATP + L-Glutamate + Ammonia <=> ADP + Orthophosphate + L-Glutamine (R00253, EC 6.3.1.2). Catalysed by glutamine synthetase: L1F31_02420, glnA (L1F31_09110), glnA (L1F31_09125).
- L-Glutamine => Ammonia + L-Glutamate. L-Glutamine + H2O <=> L-Glutamate + Ammonia (R00256, EC 3.5.1.2, 6.3.5.5). Catalysed by glutaminase: glsA (L1F31_02810), L1F31_12760; carbamoyl-phosphate synthase large subunit: carB (L1F31_10135), L1F31_17005; carbamoyl-phosphate synthase small subunit: carA (L1F31_10140); phosphoribosylformylglycinamidine synthase subunit PurQ / glutaminase: purQ (L1F31_03740).
- L-Glutamine => Carbamoyl phosphate. 2 ATP + L-Glutamine + HCO3- + H2O <=> 2 ADP + Orthophosphate + L-Glutamate + Carbamoyl phosphate (R00575, EC 6.3.5.5). Catalysed by carbamoyl-phosphate synthase large subunit: carB, L1F31_17005; carbamoyl-phosphate synthase small subunit: carA.
- L-Glutamine => D-Glucosamine 6-phosphate. L-Glutamine + D-Fructose 6-phosphate <=> L-Glutamate + D-Glucosamine 6-phosphate (R00768, EC 2.6.1.16). Catalysed by glutamine---fructose-6-phosphate transaminase (isomerizing): glmS (L1F31_13605).
- L-Glutamine => 5-Phosphoribosylamine. 5-Phosphoribosylamine + Diphosphate + L-Glutamate <=> L-Glutamine + 5-Phospho-alpha-D-ribose 1-diphosphate + H2O (R01072, EC 2.4.2.14). Catalysed by amidophosphoribosyltransferase: purF (L1F31_03820).
- (S)-1-Pyrroline-5-carboxylate <=> L-Glutamate. (S)-1-Pyrroline-5-carboxylate + NAD+ + 2 H2O <=> L-Glutamate + NADH + H+ (R00707, EC 1.2.1.88). Catalysed by RHH-type transcriptional regulator, proline utilization regulon repressor / proline dehydrogenase / delta 1-pyrroline-5-carboxylate dehydrogenase: L1F31_04360.
- (S)-1-Pyrroline-5-carboxylate <=> L-Glutamate. (S)-1-Pyrroline-5-carboxylate + NADP+ + 2 H2O <=> L-Glutamate + NADPH + H+ (R00708, EC 1.2.1.88). Catalysed by RHH-type transcriptional regulator, proline utilization regulon repressor / proline dehydrogenase / delta 1-pyrroline-5-carboxylate dehydrogenase: L1F31_04360.
- L-Alanine <=> Pyruvate. L-Alanine + 2-Oxoglutarate <=> Pyruvate + L-Glutamate (R00258, EC 2.6.1.2). Catalysed by alanine-synthesizing transaminase: L1F31_18040.
- Pyruvate => L-Alanine. L-Alanine + NAD+ + H2O <=> Pyruvate + Ammonia + NADH + H+ (R00396, EC 1.4.1.1). Catalysed by alanine dehydrogenase: ald (L1F31_09100).
- L-Aspartate => Oxaloacetate. L-Aspartate + H2O + Oxygen <=> Oxaloacetate + Ammonia + Hydrogen peroxide (R00357, EC 1.4.3.16). Catalysed by L-aspartate oxidase: nadB (L1F31_13760).
- L-Asparagine => L-Aspartate. L-Asparagine + H2O <=> L-Aspartate + Ammonia (R00485, EC 3.5.1.1). Catalysed by L-asparaginase: L1F31_16695.
- L-Aspartate => Fumarate. L-Aspartate <=> Fumarate + Ammonia (R00490, EC 4.3.1.1). Catalysed by aspartate ammonia-lyase: L1F31_00520, L1F31_01605.
- L-Aspartate => N6-(1,2-Dicarboxyethyl)-AMP. GTP + IMP + L-Aspartate <=> GDP + Orthophosphate + N6-(1,2-Dicarboxyethyl)-AMP (R01135, EC 6.3.4.4). Catalysed by adenylosuccinate synthase: L1F31_03490.
- N6-(1,2-Dicarboxyethyl)-AMP => Fumarate. N6-(1,2-Dicarboxyethyl)-AMP <=> Fumarate + AMP (R01083, EC 4.3.2.2). Catalysed by adenylosuccinate lyase: purB (L1F31_17655).
- L-Aspartate => N-Carbamoyl-L-aspartate. Carbamoyl phosphate + L-Aspartate <=> Orthophosphate + N-Carbamoyl-L-aspartate (R01397, EC 2.1.3.2). Catalysed by aspartate carbamoyltransferase catalytic subunit: L1F31_10155.
- L-Aspartate => N-(L-Arginino)succinate. ATP + L-Citrulline + L-Aspartate <=> AMP + Diphosphate + N-(L-Arginino)succinate (R01954, EC 6.3.4.5). Catalysed by argininosuccinate synthase: argG (L1F31_16055).
- N-(L-Arginino)succinate => Fumarate. N-(L-Arginino)succinate <=> Fumarate + L-Arginine (R01086, EC 4.3.2.1). Catalysed by argininosuccinate lyase: argH (L1F31_11280).

Compounds on the reference map, across all species:
Ammonia; Pyruvate; L-Glutamate; 2-Oxoglutarate; Oxaloacetate; L-Alanine; Succinate; L-Aspartate; L-Glutamine; Fumarate; L-Asparagine; Citrate; Carbamoyl phosphate; Succinate semialdehyde; 4-Aminobutanoate; D-Glucosamine 6-phosphate; D-Aspartate; N-Carbamoyl-L-aspartate; 2-Oxoglutaramate; N-Acetyl-L-aspartate; 2-Oxosuccinamate; 5-Phosphoribosylamine; N-(L-Arginino)succinate; N6-(1,2-Dicarboxyethyl)-AMP; (S)-1-Pyrroline-5-carboxylate; N-Acetylaspartylglutamate; beta-Citryl-L-glutamate; N-Acetylaspartylglutamylglutamate

Related pathways:
- Glycolysis / Gluconeogenesis; Citrate cycle (TCA cycle); Arginine biosynthesis; Purine metabolism; Pyrimidine metabolism; Glycine, serine and threonine metabolism; Monobactam biosynthesis; Lysine biosynthesis; Arginine and proline metabolism; Histidine metabolism; beta-Alanine metabolism; Cyanoamino acid metabolism; D-Amino acid metabolism; Glutathione metabolism; Amino sugar and nucleotide sugar metabolism; Pyruvate metabolism; Glyoxylate and dicarboxylate metabolism; Butanoate metabolism; C5-Branched dibasic acid metabolism; Nicotinate and nicotinamide metabolism; Pantothenate and CoA biosynthesis; Porphyrin metabolism; Nitrogen metabolism
